Organism: Psychrobacter piechaudii. Proteins placed by automatic annotation (unreviewed entries).

Sub-pathway: UDP-N-acetyl-alpha-D-glucosamine from N-acetyl-alpha-D-glucosamine 1-phosphate
Step 1 of 1: UDP-N-acetylglucosamine diphosphorylase (EC 2.7.7.23); glucosamine-1-phosphate N-acetyltransferase (EC 2.3.1.157). Genes: glmU_1 (A1232T_01857, A0A1R4GWG8)
  N-acetyl-alpha-D-glucosamine 1-phosphate + UTP + H(+) = UDP-N-acetyl-alpha-D-glucosamine + diphosphate [RHEA:13509]
  alpha-D-glucosamine 1-phosphate + acetyl-CoA = N-acetyl-alpha-D-glucosamine 1-phosphate + CoA + H(+) [RHEA:13725]

Pathway: UDP-N-acetyl-alpha-D-glucosamine biosynthesis (nucleotide-sugar biosynthesis) in Psychrobacter piechaudii.
